Pathway: ATP-dependent chromatin remodeling - Cajanus cajan (pigeon pea)
KEGG pathway ccaj03082
Organism: Cajanus cajan (pigeon pea) (Eukaryotes > Plants > Eudicots > Pea family)
Projected from a reference pathway through KEGG orthologs, so not all of it need apply to this organism.
Class: Genetic Information Processing > Chromosome

Genes:
109803257: ISWI chromatin-remodeling complex ATPase CHR11 [K11654; EC 5.6.2.-]
109809016: ISWI chromatin-remodeling complex ATPase CHR17 [K11654; EC 5.6.2.-]
NF-YB11 (109798348): DNA polymerase epsilon subunit 3 [K02326; EC 2.7.7.7]
109798588: WD-40 repeat-containing protein MSI3 [K10752]
109805914: WD-40 repeat-containing protein MSI4 [K10752]
109806076: WD-40 repeat-containing protein MSI4 [K10752]
MSI1 (109812813): WD-40 repeat-containing protein MSI1 [K10752]
109795700: chromodomain-helicase-DNA-binding protein 3 isoform X1 [K11642; EC 5.6.2.-]
109793281: CHD3-type chromatin-remodeling factor PICKLE [K11643; EC 5.6.2.-]
PKL (109797989): CHD3-type chromatin-remodeling factor PICKLE isoform X1 [K11643; EC 5.6.2.-]
109816006: CHD3-type chromatin-remodeling factor PICKLE [K11643; EC 5.6.2.-]
109790365: histone deacetylase 19 isoform X1 [K06067; EC 3.5.1.98]
HDA6 (109798024): histone deacetylase 6 [K06067; EC 3.5.1.98]
HDA9 (109798814): histone deacetylase 9 [K06067; EC 3.5.1.98]
109809011: histone deacetylase 6 isoform X1 [K06067; EC 3.5.1.98]
109816932: histone deacetylase 19 isoform X1 [K06067; EC 3.5.1.98]
109807453: ATP-dependent helicase BRM [K11647; EC 5.6.2.-]
BSH (109809868): chromatin structure-remodeling complex protein BSH [K11648]
109792244: SWI/SNF complex subunit SWI3C isoform X1 [K11649]
SWI3C (109796210): SWI/SNF complex subunit SWI3C [K11649]
CHB3 (109800212): SWI/SNF complex subunit SWI3D [K11649]
SWI3B (109802171): SWI/SNF complex subunit SWI3B [K11649]
109806560: SWI/SNF complex subunit SWI3D isoform X1 [K11649]
SWI3A (109813189): SWI/SNF complex subunit SWI3A [K11649]
109791418: SWI/SNF complex component SNF12 homolog [K11650]
109796702: SWI/SNF complex component SNF12 homolog [K11650]
109811499: SWI/SNF complex component SNF12 homolog [K11650]
109816416: SWI/SNF complex component SNF12 homolog [K11650]
109790440: actin-related protein 4 [K11340]
109804513: actin-related protein 4 isoform X1 [K11340]
109793245: bromodomain-containing protein 9-like [K22184]
109793930: bromodomain-containing factor 1 [K22184]
109811272: uncharacterized protein LOC109811272 isoform X1 [K22184]
109812494: uncharacterized protein LOC109812494 isoform X1 [K22184]
109814371: uncharacterized protein LOC109814371 [K22184]
109814614: uncharacterized protein LOC109814614 [K22184]
109807870: chromatin-remodeling ATPase INO80 [K11665; EC 5.6.2.-]
INO80 (109811430): chromatin-remodeling ATPase INO80 [K11665; EC 5.6.2.-]
109792643: chromatin-remodeling complex subunit ies6 isoform X1 [K11667]
109805743: uncharacterized protein LOC109805743 [K11671]
109806754: uncharacterized protein LOC109806754 [K11671]
109795578: ubiquitin carboxyl-terminal hydrolase 2 [K05610; EC 3.4.19.12]
RIN1 (109809962): LOW QUALITY PROTEIN: ruvB-like protein 1 [K04499; EC 5.6.2.4]
109787654: ruvB-like 2 [K11338; EC 5.6.2.3]
109814028: actin-related protein 5 isoform X1 [K11672]
109816705: actin-related protein 5 [K11672]
109816723: actin-related protein 5 [K11672]
ARP9 (109805114): actin-related protein 9 [K11673]
PIE1 (109808055): protein PHOTOPERIOD-INDEPENDENT EARLY FLOWERING 1 [K11661; EC 5.6.2.-]
109814725: SWR1-complex protein 4 isoform X1 [K11324]
GAS41 (109799055): LOW QUALITY PROTEIN: transcription initiation factor TFIID subunit 14b-like [K11341]
109800950: transcription initiation factor TFIID subunit 14b [K11341]
SWC2 (109804842): SWR1 complex subunit 2 [K11664]
109789916: histone H2AX [K11251]
109792893: probable histone H2A variant 3 [K11251]
109795179: probable histone H2A variant 3 [K11251]
109796363: histone H2AX-like [K11251]
HTA7 (109797270): probable histone H2A.5 [K11251]
109797365: histone H2AX-like [K11251]
109805885: histone H2A [K11251]
109805985: histone H2A.2 [K11251]
109805995: histone H2A [K11251]
109808535: probable histone H2A.3 [K11251]
109809028: histone H2A variant 1 [K11251]
109813944: histone H2A variant 1 [K11251]
RAT5 (109815093): probable histone H2A.3 [K11251]
109815097: histone H2A.6 [K11251]
ARP6 (109794996): actin-related protein 6 [K11662]
SEF (109799684): SWR1 complex subunit 6 [K11663]
109801645: transformation/transcription domain-associated protein [K08874]
109794813: protein MRG1 [K11339]
109797945: protein MRG1 isoform X1 [K11339]
109787818: enhancer of polycomb homolog 2 [K11322]
109817078: chromatin modification-related protein MEAF6 [K11344]
